Galactose metabolism in Saccharothrix saharensis

Class: Carbohydrate metabolism. Proteins placed by automatic annotation (unreviewed entries).

Member: UDP-glucose--hexose-1-phosphate uridylyltransferase (EC 2.7.7.12). Genes: FHX81_3652 (A0A543JEL2)
  alpha-D-galactose 1-phosphate + UDP-alpha-D-glucose = alpha-D-glucose 1-phosphate + UDP-alpha-D-galactose [RHEA:13989]
Member: UDP-glucose 4-epimerase (EC 5.1.3.2). Genes: FHX81_2566 (A0A543JBM0)
  UDP-alpha-D-glucose = UDP-alpha-D-galactose [RHEA:22168]
